MapMan bin: External stimuli response > virus > virus movement
Species: Beta vulgaris subsp. vulgaris
Database: MapMan bin assignment (MapMan store resource 534)
Identifier: 26.11.1
Parent bin: External stimuli response > virus
Child terms with annotated genes: External stimuli response > virus > virus movement > plasmodesmal protein (PDLP) (5)

External stimuli response > virus > virus movement > plasmodesmal protein (PDLP) (5):
bv3_048260_rmfk bv9_220950_fusz bv7_166720_ncsh bv1_018780_jjpk bv4_077480_fxtu
